MapMan bin: Amino acid metabolism > amino acid degradation > arginine > urease
Species: Lotus japonicus
Database: MapMan bin assignment (MapMan store resource 543)
Identifier: 4.6.1.2
Parent bin: Amino acid metabolism > amino acid degradation > arginine

Genes assigned to this bin (1):
- lotjagi6g1v0101300
